Organism: Actinidia chinensis
Source: MapMan bin assignment (PLAZA 5.0)

Genes assigned to this bin (5):
Actinidia04020, Actinidia15472, Actinidia17027, Actinidia23274, Actinidia31182

MapMan bin: Carbohydrate metabolism > starch metabolism > degradation > hydrolysis and phosphorolysis > amylase activities > alpha amylase
Identifier: 3.2.3.3.1.1
Parent bin: Carbohydrate metabolism > starch metabolism > degradation > hydrolysis and phosphorolysis > amylase activities
